23S rRNA modification in Halostagnicola larsenii XH-48

Genome GCF_000517625.1 (Euryarchaeota); 1 of 12 orthologous groups present.

- RlmE, 23S rRNA U2552 (ribose-2'-O)-methylase RlmE/FtsJ (COG0293; EC 2.1.1.166): HALLA_RS13300 (WP_049953809.1, 258 aa)
Not found in this genome: RlmF (COG3129), RlmH (COG1576), RlmJ (COG2961), RlmK (COG1092), RlmL (COG0116), RlmM (COG2933), RlmN (COG0820), RlhA (COG0826), RluA (COG0564), MrnC (COG1939), YhaM (COG3481)
